Organism: Alteromonas naphthalenivorans. Proteins placed by automatic annotation (unreviewed entries).

Sub-pathway: glutaryl-CoA from L-lysine
Step 6 of 6: dihydrolipoyllysine-residue succinyltransferase (EC 2.3.1.61). Genes: ambt_07580 (F5Z7K1)
  N(6)-[(R)-dihydrolipoyl]-L-lysyl-[protein] + succinyl-CoA = N(6)-[(R)-S(8)-succinyldihydrolipoyl]-L-lysyl-[protein] + CoA [RHEA:15213]

Pathway: L-lysine degradation via saccharopine pathway (amino-acid degradation) in Alteromonas naphthalenivorans.
